MapMan bin: Cell cycle organisation > mitosis and meiosis > meiotic recombination > meiotic crossover > class II interference-insensitive crossover pathway > MUS81-independent pathway
Species: Lotus japonicus
Database: MapMan bin assignment (PLAZA 5.0)
Identifier: 13.3.5.5.2.2
Parent bin: Cell cycle organisation > mitosis and meiosis > meiotic recombination > meiotic crossover > class II interference-insensitive crossover pathway
Child terms with annotated genes: Cell cycle organisation > mitosis and meiosis > meiotic recombination > meiotic crossover > class II interference-insensitive crossover pathway > MUS81-independent pathway > endonuclease (FAN1) (1); Cell cycle organisation > mitosis and meiosis > meiotic recombination > meiotic crossover > class II interference-insensitive crossover pathway > MUS81-independent pathway > crosslink repair helicase (HRQ1) (1)

Cell cycle organisation > mitosis and meiosis > meiotic recombination > meiotic crossover > class II interference-insensitive crossover pathway > MUS81-independent pathway > endonuclease (FAN1) (1):
Lj1g0022138

Cell cycle organisation > mitosis and meiosis > meiotic recombination > meiotic crossover > class II interference-insensitive crossover pathway > MUS81-independent pathway > crosslink repair helicase (HRQ1) (1):
- Lj1g0006842
